MapMan bin: Protein homeostasis > ubiquitin-proteasome system > N-degron pathways > Arg/N-degron pathway > N-terminal modification > Nt-asparagine amidase (NTAN)
Species: Populus trichocarpa
Database: MapMan bin assignment (PLAZA 5.0)
Identifier: 19.2.1.2.1.4
Parent bin: Protein homeostasis > ubiquitin-proteasome system > N-degron pathways > Arg/N-degron pathway > N-terminal modification

Genes assigned to this bin (1):
- LOC7488165 (protein N-terminal asparagine amidohydrolase)
